Oxidative phosphorylation in Salipiger bermudensis HTCC2601

Class: Energy metabolism. Proteins placed by automatic annotation (unreviewed entries).

Member: cytochrome-c oxidase (EC 7.1.1.9). Genes: R2601_19447 (Q0FIZ9), R2601_23203 (Q0FJS9), R2601_10539 (Q0FNK9)
  4 Fe(II)-[cytochrome c] + O2 + 8 H(+)(in) = 4 Fe(III)-[cytochrome c] + 2 H2O + 4 H(+)(out) [RHEA:11436]
Other members. Genes: R2601_10554 (Q0FNK6)
